A KEGG organism pathway
Organism: Candidatus Blochmannia ocreatus (nom. nud.) (Prokaryotes > Bacteria > Enterobacteria > Blochmanniella)
Projected from a reference pathway through KEGG orthologs, so not all of it need apply to this organism.

[Reaction sequence 1 (genes listed for only part of it)]
1) Malonyl-[acyl-carrier protein] => Malonyl-[acp] methyl ester. Reaction R09543. No gene is listed for this step.
2) Malonyl-[acp] methyl ester => 3-Ketoglutaryl-[acp] methyl ester. Malonyl-[acp] methyl ester + Malonyl-[acyl-carrier protein] <=> 3-Ketoglutaryl-[acp] methyl ester + CO2 + Acyl-carrier protein (R10115, EC 2.3.1.41). Catalysed by 3-oxoacyl-[acyl-carrier-protein] synthase I: fabB (M9405_02420).
3) 3-Ketoglutaryl-[acp] methyl ester => 3-Hydroxyglutaryl-[acp] methyl ester. 3-Ketoglutaryl-[acp] methyl ester + NADPH + H+ <=> 3-Hydroxyglutaryl-[acp] methyl ester + NADP+ (R10116, EC 1.1.1.100). Catalysed by 3-oxoacyl-[acyl-carrier protein] reductase: fabG (M9405_01955).
4) 3-Hydroxyglutaryl-[acp] methyl ester => Enoylglutaryl-[acp] methyl ester. 3-Hydroxyglutaryl-[acp] methyl ester <=> Enoylglutaryl-[acp] methyl ester + H2O (R10117, EC 4.2.1.59). Catalysed by 3-hydroxyacyl-[acyl-carrier-protein] dehydratase: fabZ (M9405_01315).
5) Enoylglutaryl-[acp] methyl ester => Glutaryl-[acp] methyl ester. Enoylglutaryl-[acp] methyl ester + NADPH + H+ <=> Glutaryl-[acp] methyl ester + NADP+ (R10118, EC 1.3.1.10). Catalysed by enoyl-[acyl-carrier protein] reductase I: M9405_02040.
6) Glutaryl-[acp] methyl ester => 3-Ketopimeloyl-[acp] methyl ester. Glutaryl-[acp] methyl ester + Malonyl-[acyl-carrier protein] <=> 3-Ketopimeloyl-[acp] methyl ester + CO2 + Acyl-carrier protein (R10119, EC 2.3.1.41). Catalysed by 3-oxoacyl-[acyl-carrier-protein] synthase I: fabB.
7) 3-Ketopimeloyl-[acp] methyl ester => 3-Hydroxypimeloyl-[acp] methyl ester. 3-Ketopimeloyl-[acp] methyl ester + NADPH + H+ <=> 3-Hydroxypimeloyl-[acp] methyl ester + NADP+ (R10120, EC 1.1.1.100). Catalysed by 3-oxoacyl-[acyl-carrier protein] reductase: fabG.
8) 3-Hydroxypimeloyl-[acp] methyl ester => Enoylpimeloyl-[acp] methyl ester. 3-Hydroxypimeloyl-[acp] methyl ester <=> Enoylpimeloyl-[acp] methyl ester + H2O (R10121, EC 4.2.1.59). Catalysed by 3-hydroxyacyl-[acyl-carrier-protein] dehydratase: fabZ.
9) Enoylpimeloyl-[acp] methyl ester => Pimeloyl-[acyl-carrier protein] methyl ester. Enoylpimeloyl-[acp] methyl ester + NADPH + H+ <=> Pimeloyl-[acyl-carrier protein] methyl ester + NADP+ (R10122, EC 1.3.1.10). Catalysed by enoyl-[acyl-carrier protein] reductase I: M9405_02040.
10) Pimeloyl-[acyl-carrier protein] methyl ester => Pimeloyl-[acyl-carrier protein]. Reaction R09725. No gene is listed for this step.

[Further reactions]
* Biotin => Biotinyl-5'-AMP. ATP + Biotin <=> Diphosphate + Biotinyl-5'-AMP (R01074, EC 6.3.4.15). Catalysed by BirA family transcriptional regulator, biotin operon repressor / biotin---[acetyl-CoA-carboxylase] ligase: M9405_00835.
* Biotinyl-5'-AMP => Holo-[carboxylase]. Biotinyl-5'-AMP + Apo-[carboxylase] <=> AMP + Holo-[carboxylase] (R05145, EC 6.3.4.15). Catalysed by BirA family transcriptional regulator, biotin operon repressor / biotin---[acetyl-CoA-carboxylase] ligase: M9405_00835.

Name of this pathway: Biotin metabolism - Candidatus Blochmannia ocreatus (nom. nud.)
KEGG pathway bocr00780
Class: Metabolism > Metabolism of cofactors and vitamins
